10089 (GEMsforTrophicLevels): Transport reactions (part 5 of 22)
Organism: Mus caroli
4025 reactions and 599 genes.

- alanine [cytosol] + asparagine [extracellular] + Na+ [extracellular] -> alanine [extracellular] + asparagine [cytosol] + Na+ [cytosol]. HMR_5753, encoded by Slc1a5 [MGP_CAROLIEiJ_G0029240] or Slc7a6 [MGP_CAROLIEiJ_G0031514]. PMID 14770309, 14770310.
- alanine [extracellular] + Na+ [extracellular] + valine [cytosol] -> alanine [cytosol] + Na+ [cytosol] + valine [extracellular]. HMR_5613, encoded by Slc7a6 [MGP_CAROLIEiJ_G0031514] or Slc7a5 [MGP_CAROLIEiJ_G0031653]. PMID 14770309, 14770310.
- alanine [cytosol] + Na+ [extracellular] + valine [extracellular] -> alanine [extracellular] + Na+ [cytosol] + valine [cytosol]. HMR_5768, encoded by Slc7a6 [MGP_CAROLIEiJ_G0031514]. PMID 14770309, 14770310.
- alanine [extracellular] + Na+ [extracellular] + threonine [cytosol] -> alanine [cytosol] + Na+ [cytosol] + threonine [extracellular]. HMR_5614, encoded by Slc1a4 [MGP_CAROLIEiJ_G0016117] or Slc1a5 [MGP_CAROLIEiJ_G0029240] or Slc7a6 [MGP_CAROLIEiJ_G0031514]. PMID 14770309, 14770310.
- alanine [cytosol] + Na+ [extracellular] + threonine [extracellular] -> alanine [extracellular] + Na+ [cytosol] + threonine [cytosol]. HMR_5783, encoded by Slc1a4 [MGP_CAROLIEiJ_G0016117] or Slc1a5 [MGP_CAROLIEiJ_G0029240] or Slc7a6 [MGP_CAROLIEiJ_G0031514]. PMID 14770309, 14770310.
- alanine [extracellular] + homoserine [cytosol] + Na+ [extracellular] -> alanine [cytosol] + homoserine [extracellular] + Na+ [cytosol]. HMR_5615, encoded by Slc7a6 [MGP_CAROLIEiJ_G0031514] or Slc7a5 [MGP_CAROLIEiJ_G0031653]. PMID 14770309, 14770310.
- alanine [cytosol] + homoserine [extracellular] + Na+ [extracellular] -> alanine [extracellular] + homoserine [cytosol] + Na+ [cytosol]. HMR_5798, encoded by Slc7a6 [MGP_CAROLIEiJ_G0031514]. PMID 14770309, 14770310.
- alanine [extracellular] + isoleucine [cytosol] + Na+ [extracellular] -> alanine [cytosol] + isoleucine [extracellular] + Na+ [cytosol]. HMR_5616, encoded by Slc7a6 [MGP_CAROLIEiJ_G0031514] or Slc7a5 [MGP_CAROLIEiJ_G0031653]. PMID 14770309, 14770310.
- alanine [cytosol] + isoleucine [extracellular] + Na+ [extracellular] -> alanine [extracellular] + isoleucine [cytosol] + Na+ [cytosol]. HMR_5813, encoded by Slc7a6 [MGP_CAROLIEiJ_G0031514]. PMID 14770309, 14770310.
- alanine [extracellular] + lysine [cytosol] + Na+ [extracellular] -> alanine [cytosol] + lysine [extracellular] + Na+ [cytosol]. HMR_5832, encoded by Slc7a6 [MGP_CAROLIEiJ_G0031514]. PMID 14770309, 14770310.
- alanine [cytosol] + lysine [extracellular] -> alanine [extracellular] + lysine [cytosol]. HMR_5908, encoded by Slc3a1 [MGP_CAROLIEiJ_G0021929] and Slc7a9 [MGP_CAROLIEiJ_G0029586] and Slc7a6 [MGP_CAROLIEiJ_G0031514]. PMID 14770309, 14770310.
- alanine [extracellular] + arginine [cytosol] + Na+ [extracellular] -> alanine [cytosol] + arginine [extracellular] + Na+ [cytosol]. HMR_5833, encoded by Slc7a6 [MGP_CAROLIEiJ_G0031514]. PMID 14770309, 14770310.
- alanine [cytosol] + arginine [extracellular] -> alanine [extracellular] + arginine [cytosol]. HMR_5924, encoded by Slc3a1 [MGP_CAROLIEiJ_G0021929] and Slc7a9 [MGP_CAROLIEiJ_G0029586] and Slc7a6 [MGP_CAROLIEiJ_G0031514]. PMID 14770309, 14770310.
- alanine [extracellular] + Na+ [extracellular] + ornithine [cytosol] -> alanine [cytosol] + Na+ [cytosol] + ornithine [extracellular]. HMR_5834, encoded by Slc7a6 [MGP_CAROLIEiJ_G0031514]. PMID 14770309, 14770310.
- alanine [cytosol] + ornithine [extracellular] -> alanine [extracellular] + ornithine [cytosol]. HMR_5940, encoded by Slc3a1 [MGP_CAROLIEiJ_G0021929] and Slc7a9 [MGP_CAROLIEiJ_G0029586] and Slc7a6 [MGP_CAROLIEiJ_G0031514]. PMID 14770309, 14770310.
- alanine [extracellular] + histidine [cytosol] + Na+ [extracellular] -> alanine [cytosol] + histidine [extracellular] + Na+ [cytosol]. HMR_5835, encoded by Slc7a6 [MGP_CAROLIEiJ_G0031514]. PMID 14770309, 14770310.
- alanine [cytosol] + histidine [extracellular] -> alanine [extracellular] + histidine [cytosol]. HMR_5956, encoded by Slc3a1 [MGP_CAROLIEiJ_G0021929] and Slc7a9 [MGP_CAROLIEiJ_G0029586] and Slc7a6 [MGP_CAROLIEiJ_G0031514]. PMID 14770309, 14770310.
- alanine [extracellular] + citrulline [cytosol] + Na+ [extracellular] -> alanine [cytosol] + citrulline [extracellular] + Na+ [cytosol]. HMR_5836, encoded by Slc7a6 [MGP_CAROLIEiJ_G0031514]. PMID 14770309, 14770310.
- alanine [cytosol] + citrulline [extracellular] -> alanine [extracellular] + citrulline [cytosol]. HMR_5972, encoded by Slc3a1 [MGP_CAROLIEiJ_G0021929] and Slc7a9 [MGP_CAROLIEiJ_G0029586] and Slc7a6 [MGP_CAROLIEiJ_G0031514]. PMID 14770309, 14770310.
- alanine [extracellular] + H+ [extracellular] -> alanine [cytosol] + H+ [cytosol]. HMR_6372, encoded by LOC110305009 [MGP_CAROLIEiJ_G0016368] or Slc36a2 [MGP_CAROLIEiJ_G0016369] or Slc36a1 [MGP_CAROLIEiJ_G0016370] or Slc36a4 [MGP_CAROLIEiJ_G0031800]. PMID 12748860.
- alanine [cytosol] -> alanine [mitochondria]. HMR_5113, encoded by Sfxn1 [MGP_CAROLIEiJ_G0018531]. PMID 30442778.
- alanine [cytosol] <-> alanine [peroxisome]. HMR 4790, no gene assigned.
- alanine [lysosome] + H+ [lysosome] <-> alanine [cytosol] + H+ [cytosol]. L-Alanine Reversible Transport via Proton Symport, Lysosomal, encoded by Slc36a1 [MGP_CAROLIEiJ_G0016370]. PMID 11390972, 11959859.
- alanine [cytosol] + cystine [extracellular] -> alanine [extracellular] + cystine [cytosol]. Transport of L-Cystine in Exchange of L-Alanine by B0, +At Transporter, encoded by Slc3a1 [MGP_CAROLIEiJ_G0021929] and Slc7a9 [MGP_CAROLIEiJ_G0029586]. PMID 10958334, 19184091, 18195088, 11546643.
- alanine [extracellular] + H+ [cytosol] + Na+ [extracellular] -> alanine [cytosol] + H+ [extracellular] + Na+ [cytosol]. HMR 9605, encoded by Slc38a5 [MGP_CAROLIEiJ_G0032919].
- alanine [extracellular] + arginine [cytosol] + H+ [extracellular] -> alanine [cytosol] + arginine [extracellular] + H+ [cytosol]. Transport of Alanine by Y+Lat1 Or Y+Lat2 with Symporter of H, encoded by (Slc3a2 [MGP_CAROLIEiJ_G0022647] and Slc7a6 [MGP_CAROLIEiJ_G0031514]) or (Slc7a7 [MGP_CAROLIEiJ_G0019253] and Slc3a2 [MGP_CAROLIEiJ_G0022647]). PMID 11546643, 18195088.
- arginine [extracellular] -> arginine [cytosol]. HMR_5068, encoded by Slc38a4 [MGP_CAROLIEiJ_G0020209] or Slc7a1 [MGP_CAROLIEiJ_G0028045] or Slc7a2 [MGP_CAROLIEiJ_G0031000] or Slc7a3 [MGP_CAROLIEiJ_G0033278]. PMID 17466261, 7718542, 10049700, 10072483, 10391915, 10574970, 11004451, 11311135, 11389679, 11557028, 11564694, 11742812, 11827462, 12117417, 12824232, 14574404, 14770310, 7690540, 9751058, 9759917, 12883891, 16288981, 1904693, 4424190, 6432599, 9868191, 15465786, 16082501.
- arginine [cytosol] + lysine [extracellular] <-> arginine [extracellular] + lysine [cytosol]. HMR_5578, encoded by Slc3a2 [MGP_CAROLIEiJ_G0022647] or Slc7a6 [MGP_CAROLIEiJ_G0031514] or Slc7a5 [MGP_CAROLIEiJ_G0031653]. PMID 14770309, 14770310.
- arginine [cytosol] + ornithine [extracellular] <-> arginine [extracellular] + ornithine [cytosol]. HMR_5582, encoded by Slc7a6 [MGP_CAROLIEiJ_G0031514] or Slc7a5 [MGP_CAROLIEiJ_G0031653]. PMID 14770309, 14770310.
- arginine [cytosol] + histidine [extracellular] <-> arginine [extracellular] + histidine [cytosol]. HMR_5583, encoded by Slc7a6 [MGP_CAROLIEiJ_G0031514] or Slc7a5 [MGP_CAROLIEiJ_G0031653]. PMID 14770309, 14770310.
- arginine [cytosol] + citrulline [extracellular] <-> arginine [extracellular] + citrulline [cytosol]. HMR_5584, encoded by Slc7a6 [MGP_CAROLIEiJ_G0031514] or Slc7a5 [MGP_CAROLIEiJ_G0031653]. PMID 14770309, 14770310.
- arginine [extracellular] + glycine [cytosol] -> arginine [cytosol] + glycine [extracellular]. HMR_5923, encoded by Slc3a1 [MGP_CAROLIEiJ_G0021929] and Slc7a9 [MGP_CAROLIEiJ_G0029586] and Slc7a6 [MGP_CAROLIEiJ_G0031514]. PMID 14770309, 14770310.
- arginine [cytosol] + glycine [extracellular] + Na+ [extracellular] -> arginine [extracellular] + glycine [cytosol] + Na+ [cytosol]. HMR_5828, encoded by Slc7a6 [MGP_CAROLIEiJ_G0031514]. PMID 14770309, 14770310.
- arginine [extracellular] + glutamine [cytosol] -> arginine [cytosol] + glutamine [extracellular]. HMR_5925, encoded by Slc3a1 [MGP_CAROLIEiJ_G0021929] and Slc7a9 [MGP_CAROLIEiJ_G0029586] and Slc7a6 [MGP_CAROLIEiJ_G0031514]. PMID 14770309, 14770310.
- arginine [cytosol] + glutamine [extracellular] + Na+ [extracellular] -> arginine [extracellular] + glutamine [cytosol] + Na+ [cytosol]. HMR_5838, encoded by Slc7a6 [MGP_CAROLIEiJ_G0031514]. PMID 14770309, 14770310.
- arginine [extracellular] + serine [cytosol] -> arginine [cytosol] + serine [extracellular]. HMR_5926, encoded by Slc3a1 [MGP_CAROLIEiJ_G0021929] and Slc7a9 [MGP_CAROLIEiJ_G0029586] and Slc7a6 [MGP_CAROLIEiJ_G0031514]. PMID 14770309, 14770310.
- arginine [cytosol] + Na+ [extracellular] + serine [extracellular] -> arginine [extracellular] + Na+ [cytosol] + serine [cytosol]. HMR_5843, encoded by Slc7a6 [MGP_CAROLIEiJ_G0031514]. PMID 14770309, 14770310.
- arginine [extracellular] + methionine [cytosol] -> arginine [cytosol] + methionine [extracellular]. HMR_5927, encoded by Slc3a1 [MGP_CAROLIEiJ_G0021929] and Slc7a9 [MGP_CAROLIEiJ_G0029586] and Slc7a6 [MGP_CAROLIEiJ_G0031514]. PMID 14770309, 14770310.
- arginine [cytosol] + methionine [extracellular] + Na+ [extracellular] -> arginine [extracellular] + methionine [cytosol] + Na+ [cytosol]. HMR_5848, encoded by Slc7a6 [MGP_CAROLIEiJ_G0031514]. PMID 14770309, 14770310.
- arginine [extracellular] + tryptophan [cytosol] -> arginine [cytosol] + tryptophan [extracellular]. HMR_5928, encoded by Slc3a1 [MGP_CAROLIEiJ_G0021929] and Slc7a9 [MGP_CAROLIEiJ_G0029586] and Slc7a6 [MGP_CAROLIEiJ_G0031514]. PMID 14770309, 14770310.
- arginine [cytosol] + Na+ [extracellular] + tryptophan [extracellular] -> arginine [extracellular] + Na+ [cytosol] + tryptophan [cytosol]. HMR_5853, encoded by Slc7a6 [MGP_CAROLIEiJ_G0031514]. PMID 14770309, 14770310.
- arginine [extracellular] + phenylalanine [cytosol] -> arginine [cytosol] + phenylalanine [extracellular]. HMR_5929, encoded by Slc3a1 [MGP_CAROLIEiJ_G0021929] and Slc7a9 [MGP_CAROLIEiJ_G0029586] and Slc7a6 [MGP_CAROLIEiJ_G0031514]. PMID 14770309, 14770310.
- arginine [cytosol] + Na+ [extracellular] + phenylalanine [extracellular] -> arginine [extracellular] + Na+ [cytosol] + phenylalanine [cytosol]. HMR_5858, encoded by Slc7a6 [MGP_CAROLIEiJ_G0031514]. PMID 14770309, 14770310.
- arginine [extracellular] + tyrosine [cytosol] -> arginine [cytosol] + tyrosine [extracellular]. HMR_5930, encoded by Slc3a1 [MGP_CAROLIEiJ_G0021929] and Slc7a9 [MGP_CAROLIEiJ_G0029586] and Slc7a6 [MGP_CAROLIEiJ_G0031514]. PMID 14770309, 14770310.
- arginine [cytosol] + Na+ [extracellular] + tyrosine [extracellular] -> arginine [extracellular] + Na+ [cytosol] + tyrosine [cytosol]. HMR_5863, encoded by Slc7a6 [MGP_CAROLIEiJ_G0031514]. PMID 14770309, 14770310.
- arginine [extracellular] + cysteine [cytosol] -> arginine [cytosol] + cysteine [extracellular]. HMR_5931, encoded by Slc3a1 [MGP_CAROLIEiJ_G0021929] and Slc7a9 [MGP_CAROLIEiJ_G0029586] and Slc7a6 [MGP_CAROLIEiJ_G0031514]. PMID 14770309, 14770310.
- arginine [cytosol] + cysteine [extracellular] + Na+ [extracellular] -> arginine [extracellular] + cysteine [cytosol] + Na+ [cytosol]. HMR_5868, encoded by Slc7a6 [MGP_CAROLIEiJ_G0031514]. PMID 14770309, 14770310.
- arginine [extracellular] + leucine [cytosol] -> arginine [cytosol] + leucine [extracellular]. HMR_5932, encoded by Slc3a1 [MGP_CAROLIEiJ_G0021929] and Slc7a9 [MGP_CAROLIEiJ_G0029586] and Slc7a6 [MGP_CAROLIEiJ_G0031514]. PMID 14770309, 14770310.
- arginine [cytosol] + leucine [extracellular] + Na+ [extracellular] -> arginine [extracellular] + leucine [cytosol] + Na+ [cytosol]. HMR_5873, encoded by Slc7a7 [MGP_CAROLIEiJ_G0019253] or Slc3a2 [MGP_CAROLIEiJ_G0022647] or Slc7a6 [MGP_CAROLIEiJ_G0031514]. PMID 14770309, 14770310.
- arginine [extracellular] + proline [cytosol] -> arginine [cytosol] + proline [extracellular]. HMR_5933, encoded by Slc3a1 [MGP_CAROLIEiJ_G0021929] and Slc7a9 [MGP_CAROLIEiJ_G0029586] and Slc7a6 [MGP_CAROLIEiJ_G0031514]. PMID 14770309, 14770310.
- arginine [cytosol] + Na+ [extracellular] + proline [extracellular] -> arginine [extracellular] + Na+ [cytosol] + proline [cytosol]. HMR_5878, encoded by Slc7a6 [MGP_CAROLIEiJ_G0031514]. PMID 14770309, 14770310.
- arginine [extracellular] + asparagine [cytosol] -> arginine [cytosol] + asparagine [extracellular]. HMR_5934, encoded by Slc3a1 [MGP_CAROLIEiJ_G0021929] and Slc7a9 [MGP_CAROLIEiJ_G0029586] and Slc7a6 [MGP_CAROLIEiJ_G0031514]. PMID 14770309, 14770310.
- arginine [cytosol] + asparagine [extracellular] + Na+ [extracellular] -> arginine [extracellular] + asparagine [cytosol] + Na+ [cytosol]. HMR_5883, encoded by Slc7a6 [MGP_CAROLIEiJ_G0031514]. PMID 14770309, 14770310.
- arginine [extracellular] + valine [cytosol] -> arginine [cytosol] + valine [extracellular]. HMR_5935, encoded by Slc3a1 [MGP_CAROLIEiJ_G0021929] and Slc7a9 [MGP_CAROLIEiJ_G0029586] and Slc7a6 [MGP_CAROLIEiJ_G0031514]. PMID 14770309, 14770310.
- arginine [cytosol] + Na+ [extracellular] + valine [extracellular] -> arginine [extracellular] + Na+ [cytosol] + valine [cytosol]. HMR_5888, encoded by Slc7a6 [MGP_CAROLIEiJ_G0031514]. PMID 14770309, 14770310.
- arginine [extracellular] + threonine [cytosol] -> arginine [cytosol] + threonine [extracellular]. HMR_5936, encoded by Slc3a1 [MGP_CAROLIEiJ_G0021929] and Slc7a9 [MGP_CAROLIEiJ_G0029586] and Slc7a6 [MGP_CAROLIEiJ_G0031514]. PMID 14770309, 14770310.
- arginine [cytosol] + Na+ [extracellular] + threonine [extracellular] -> arginine [extracellular] + Na+ [cytosol] + threonine [cytosol]. HMR_5893, encoded by Slc7a6 [MGP_CAROLIEiJ_G0031514]. PMID 14770309, 14770310.
- arginine [extracellular] + homoserine [cytosol] -> arginine [cytosol] + homoserine [extracellular]. HMR_5937, encoded by Slc3a1 [MGP_CAROLIEiJ_G0021929] and Slc7a9 [MGP_CAROLIEiJ_G0029586] and Slc7a6 [MGP_CAROLIEiJ_G0031514]. PMID 14770309, 14770310.
- arginine [cytosol] + homoserine [extracellular] + Na+ [extracellular] -> arginine [extracellular] + homoserine [cytosol] + Na+ [cytosol]. HMR_5898, encoded by Slc7a6 [MGP_CAROLIEiJ_G0031514]. PMID 14770309, 14770310.
- arginine [extracellular] + isoleucine [cytosol] -> arginine [cytosol] + isoleucine [extracellular]. HMR_5938, encoded by Slc3a1 [MGP_CAROLIEiJ_G0021929] and Slc7a9 [MGP_CAROLIEiJ_G0029586] and Slc7a6 [MGP_CAROLIEiJ_G0031514]. PMID 14770309, 14770310.
- arginine [cytosol] + isoleucine [extracellular] + Na+ [extracellular] -> arginine [extracellular] + isoleucine [cytosol] + Na+ [cytosol]. HMR_5903, encoded by Slc7a6 [MGP_CAROLIEiJ_G0031514]. PMID 14770309, 14770310.
- arginine [extracellular] + chloride [extracellular] + 2 Na+ [extracellular] -> arginine [cytosol] + chloride [cytosol] + 2 Na+ [cytosol]. HMR_9592, encoded by Slc6a9 [MGP_CAROLIEiJ_G0026362].
- arginine [cytosol] + lysine [mitochondria] + H+ [inner mitochondria] -> arginine [mitochondria] + H+ [mitochondria] + lysine [cytosol]. HMR_6299, encoded by LOC110284918 [MGP_CAROLIEiJ_G0022179]. PMID 14598172.
- arginine [mitochondria] + lysine [cytosol] + H+ [inner mitochondria] -> arginine [cytosol] + H+ [mitochondria] + lysine [mitochondria]. HMR_6300, encoded by LOC110284918 [MGP_CAROLIEiJ_G0022179]. PMID 14598172.
- arginine [cytosol] + ornithine [mitochondria] + H+ [inner mitochondria] -> arginine [mitochondria] + H+ [mitochondria] + ornithine [cytosol]. HMR_6308, encoded by LOC110284918 [MGP_CAROLIEiJ_G0022179] or Slc25a15 [MGP_CAROLIEiJ_G0030897]. PMID 14598172.
- arginine [mitochondria] + ornithine [cytosol] + H+ [inner mitochondria] -> arginine [cytosol] + H+ [mitochondria] + ornithine [mitochondria]. HMR_6307, encoded by LOC110284918 [MGP_CAROLIEiJ_G0022179] or Slc25a15 [MGP_CAROLIEiJ_G0030897]. PMID 14598172.
- arginine [cytosol] + histidine [mitochondria] + H+ [inner mitochondria] -> arginine [mitochondria] + H+ [mitochondria] + histidine [cytosol]. HMR_6310, encoded by LOC110284918 [MGP_CAROLIEiJ_G0022179]. PMID 14598172.
- arginine [mitochondria] + H+ [cytosol] + histidine [cytosol] -> arginine [cytosol] + H+ [mitochondria] + histidine [mitochondria]. HMR_6309, encoded by LOC110284918 [MGP_CAROLIEiJ_G0022179]. PMID 14598172.
- arginine [cytosol] + citrulline [mitochondria] + H+ [inner mitochondria] -> arginine [mitochondria] + citrulline [cytosol] + H+ [mitochondria]. HMR_6312, encoded by LOC110284918 [MGP_CAROLIEiJ_G0022179]. PMID 14598172.
- arginine [mitochondria] + citrulline [cytosol] + H+ [cytosol] -> arginine [cytosol] + citrulline [mitochondria] + H+ [mitochondria]. HMR_6311, encoded by LOC110284918 [MGP_CAROLIEiJ_G0022179]. PMID 14598172.
- arginine [cytosol] + H+ [inner mitochondria] -> arginine [mitochondria] + H+ [mitochondria]. HMR_6323, encoded by LOC110284918 [MGP_CAROLIEiJ_G0022179] or Slc25a15 [MGP_CAROLIEiJ_G0030897]. PMID 14598172, 18406340.
- arginine [mitochondria] + H+ [cytosol] -> arginine [cytosol] + H+ [mitochondria]. HMR_6324, encoded by LOC110284918 [MGP_CAROLIEiJ_G0022179] or Slc25a15 [MGP_CAROLIEiJ_G0030897]. PMID 14598172, 8132483.
- arginine [cytosol] + H+ [mitochondria] <-> arginine [mitochondria] + H+ [cytosol]. Arginine Mitochondrial Transport via Ornithine Carrier (EC 4.3.2.1), encoded by LOC110284918 [MGP_CAROLIEiJ_G0022179] or Slc25a15 [MGP_CAROLIEiJ_G0030897]. PMID 14598172.
- arginine [cytosol] + glutamine [extracellular] + H+ [extracellular] -> arginine [extracellular] + glutamine [cytosol] + H+ [cytosol]. Transport of Glutamine by Y+Lat1 Or Y+Lat2 with Symporter of H, encoded by (Slc3a2 [MGP_CAROLIEiJ_G0022647] and Slc7a6 [MGP_CAROLIEiJ_G0031514]) or (Slc7a7 [MGP_CAROLIEiJ_G0019253] and Slc3a2 [MGP_CAROLIEiJ_G0022647]). PMID 11546643, 18195088.
- arginine [extracellular] + chloride [extracellular] + Na+ [extracellular] -> arginine [cytosol] + chloride [cytosol] + Na+ [cytosol]. Arginine Transport by B0At3, encoded by Slc6a18 [MGP_CAROLIEiJ_G0018706] and Cltrn [MGP_CAROLIEiJ_G0033557].
- arginine [cytosol] + histidine [extracellular] + Na+ [extracellular] -> arginine [extracellular] + histidine [cytosol] + Na+ [cytosol]. Transport of L-Histidine by Y+Lat1 Or Y+Lat2 Transporters, encoded by (Slc3a2 [MGP_CAROLIEiJ_G0022647] and Slc7a6 [MGP_CAROLIEiJ_G0031514]) or (Slc7a7 [MGP_CAROLIEiJ_G0019253] and Slc3a2 [MGP_CAROLIEiJ_G0022647]). PMID 11546643, 18195088.
- arginine [extracellular] + putrescine [cytosol] -> arginine [cytosol] + putrescine [extracellular]. Putrescine Export via Putrescine/Arginine Exchanger (EC 3.6.3.44), encoded by Slc7a7 [MGP_CAROLIEiJ_G0019253] and Slc3a2 [MGP_CAROLIEiJ_G0022647].
- arginine [cytosol] + H+ [extracellular] + histidine [extracellular] -> arginine [extracellular] + H+ [cytosol] + histidine [cytosol]. Transport of Histidine by Y+Lat1 Or Y+Lat2 with Symporter of H, encoded by (Slc3a2 [MGP_CAROLIEiJ_G0022647] and Slc7a6 [MGP_CAROLIEiJ_G0031514]) or (Slc7a7 [MGP_CAROLIEiJ_G0019253] and Slc3a2 [MGP_CAROLIEiJ_G0022647]). PMID 11546643, 18195088.
- arginine [extracellular] + N1-acetylspermidine [cytosol] -> arginine [cytosol] + N1-acetylspermidine [extracellular]. Transport by Y+Lat-2 into Extracellular Space, encoded by Slc3a2 [MGP_CAROLIEiJ_G0022647] and Slc7a6 [MGP_CAROLIEiJ_G0031514]. PMID 18660501.
- arginine [cytosol] + H+ [extracellular] + leucine [extracellular] -> arginine [extracellular] + H+ [cytosol] + leucine [cytosol]. Transport of Leucine by Y+Lat1 Or Y+Lat2 with Symporter of H, encoded by (Slc3a2 [MGP_CAROLIEiJ_G0022647] and Slc7a6 [MGP_CAROLIEiJ_G0031514]) or (Slc7a7 [MGP_CAROLIEiJ_G0019253] and Slc3a2 [MGP_CAROLIEiJ_G0022647]). PMID 11546643, 18195088.
- leucine [cytosol] <-> leucine [extracellular]. HMR_5085, encoded by (MGP_CAROLIEiJ_G0019270 and Slc3a2 [MGP_CAROLIEiJ_G0022647]) or Slc36a1 [MGP_CAROLIEiJ_G0016370] or Slc43a2 [MGP_CAROLIEiJ_G0016743] or Slc7a7 [MGP_CAROLIEiJ_G0019253] or MGP_CAROLIEiJ_G0023733 or Slc7a1 [MGP_CAROLIEiJ_G0028045] or Slc7a2 [MGP_CAROLIEiJ_G0031000] or Slc7a5 [MGP_CAROLIEiJ_G0031653] or Slc7a3 [MGP_CAROLIEiJ_G0033278]. PMID 12930836, 16288981, 911815, 10049700, 10574970, 11389679, 11557028, 11564694, 12824232, 14574404.
- leucine [extracellular] + Na+ [extracellular] -> leucine [cytosol] + Na+ [cytosol]. HMR_5315, encoded by Slc6a15 [MGP_CAROLIEiJ_G0015778] or Slc6a19 [MGP_CAROLIEiJ_G0018707] or Slc38a1 [MGP_CAROLIEiJ_G0020206] or Slc38a2 [MGP_CAROLIEiJ_G0020207] or Slc38a4 [MGP_CAROLIEiJ_G0020209] or Slc3a2 [MGP_CAROLIEiJ_G0022647] or Slc7a1 [MGP_CAROLIEiJ_G0028045] or Slc7a2 [MGP_CAROLIEiJ_G0031000] or Slc7a3 [MGP_CAROLIEiJ_G0033278]. PMID 12930836, 17322374.
- glycine [cytosol] + leucine [extracellular] <-> glycine [extracellular] + leucine [cytosol]. HMR_5466, encoded by Slc7a5 [MGP_CAROLIEiJ_G0031653]. PMID 14770309, 14770310.
- glycine [extracellular] -> glycine [cytosol]. HMR_5076, encoded by (MGP_CAROLIEiJ_G0019270 and Slc3a2 [MGP_CAROLIEiJ_G0022647]) or Slc36a1 [MGP_CAROLIEiJ_G0016370] or Slc43a2 [MGP_CAROLIEiJ_G0016743] or Slc6a18 [MGP_CAROLIEiJ_G0018706] or Slc7a7 [MGP_CAROLIEiJ_G0019253] or MGP_CAROLIEiJ_G0023733 or Slc7a1 [MGP_CAROLIEiJ_G0028045] or Slc7a10 [MGP_CAROLIEiJ_G0029580] or Slc7a2 [MGP_CAROLIEiJ_G0031000] or Slc7a5 [MGP_CAROLIEiJ_G0031653] or Slc7a3 [MGP_CAROLIEiJ_G0033278]. PMID 12930836, 16288981, 911815, 10049700, 10574970, 11389679, 11557028, 11564694, 12824232, 14574404.
- glutamine [cytosol] + glycine [extracellular] <-> glutamine [extracellular] + glycine [cytosol]. HMR_5459, encoded by Slc7a5 [MGP_CAROLIEiJ_G0031653]. PMID 14770309, 14770310.
- glutamine [cytosol] <-> glutamine [extracellular]. HMR_5078, encoded by (MGP_CAROLIEiJ_G0019270 and Slc3a2 [MGP_CAROLIEiJ_G0022647]) or Slc36a1 [MGP_CAROLIEiJ_G0016370] or Slc43a2 [MGP_CAROLIEiJ_G0016743] or Slc7a7 [MGP_CAROLIEiJ_G0019253] or MGP_CAROLIEiJ_G0023733 or Slc7a1 [MGP_CAROLIEiJ_G0028045] or Slc7a2 [MGP_CAROLIEiJ_G0031000] or Slc7a5 [MGP_CAROLIEiJ_G0031653] or Slc7a3 [MGP_CAROLIEiJ_G0033278]. PMID 12930836, 16288981, 911815, 10049700, 10574970, 11389679, 11557028, 11564694, 12824232, 14574404.
- glutamine [extracellular] + Na+ [extracellular] -> glutamine [cytosol] + Na+ [cytosol]. HMR_5308, encoded by Slc6a15 [MGP_CAROLIEiJ_G0015778] or Slc6a19 [MGP_CAROLIEiJ_G0018707] or Slc38a1 [MGP_CAROLIEiJ_G0020206] or Slc38a2 [MGP_CAROLIEiJ_G0020207] or Slc38a4 [MGP_CAROLIEiJ_G0020209] or Slc1a5 [MGP_CAROLIEiJ_G0029240]. PMID 12845534, 10823827, 11452978, 15632147.
- glutamine [cytosol] + serine [extracellular] <-> glutamine [extracellular] + serine [cytosol]. HMR_5487, encoded by Slc3a2 [MGP_CAROLIEiJ_G0022647] or Slc7a10 [MGP_CAROLIEiJ_G0029580] or Slc7a5 [MGP_CAROLIEiJ_G0031653]. PMID 14770309, 14770310.
- glutamine [extracellular] + H+ [cytosol] + 2 Na+ [extracellular] -> glutamine [cytosol] + H+ [extracellular] + 2 Na+ [cytosol]. HMR_5310, encoded by Slc38a3 [MGP_CAROLIEiJ_G0032657] or Slc38a5 [MGP_CAROLIEiJ_G0032919].
- glutamine [cytosol] + methionine [extracellular] <-> glutamine [extracellular] + methionine [cytosol]. HMR_5488, encoded by Slc7a5 [MGP_CAROLIEiJ_G0031653]. PMID 14770309, 14770310.
- glutamine [cytosol] + tryptophan [extracellular] <-> glutamine [extracellular] + tryptophan [cytosol]. HMR_5489, encoded by Slc7a5 [MGP_CAROLIEiJ_G0031653]. PMID 14770309, 14770310.
- glutamine [cytosol] + phenylalanine [extracellular] <-> glutamine [extracellular] + phenylalanine [cytosol]. HMR_5490, encoded by Slc7a5 [MGP_CAROLIEiJ_G0031653]. PMID 14770309, 14770310.
- glutamine [cytosol] + tyrosine [extracellular] <-> glutamine [extracellular] + tyrosine [cytosol]. HMR_5491, encoded by Slc7a5 [MGP_CAROLIEiJ_G0031653]. PMID 14770309, 14770310.
- cysteine [cytosol] + glutamine [extracellular] <-> cysteine [extracellular] + glutamine [cytosol]. HMR_5492, encoded by (Slc3a2 [MGP_CAROLIEiJ_G0022647] and Slc7a10 [MGP_CAROLIEiJ_G0029580]) or (Slc3a2 [MGP_CAROLIEiJ_G0022647] and Slc7a5 [MGP_CAROLIEiJ_G0031653]). PMID 14770309, 14770310.
- cysteine [extracellular] -> cysteine [cytosol]. HMR_5084, encoded by (MGP_CAROLIEiJ_G0019270 and Slc3a2 [MGP_CAROLIEiJ_G0022647]) or Slc36a1 [MGP_CAROLIEiJ_G0016370] or Slc43a2 [MGP_CAROLIEiJ_G0016743] or Slc7a7 [MGP_CAROLIEiJ_G0019253] or MGP_CAROLIEiJ_G0023733 or Slc7a1 [MGP_CAROLIEiJ_G0028045] or Slc7a10 [MGP_CAROLIEiJ_G0029580] or Slc7a2 [MGP_CAROLIEiJ_G0031000] or Slc7a5 [MGP_CAROLIEiJ_G0031653] or Slc7a3 [MGP_CAROLIEiJ_G0033278]. PMID 12930836, 16288981, 911815, 10049700, 10574970, 11389679, 11557028, 11564694, 12824232, 14574404.
- cysteine [cytosol] + glycine [extracellular] <-> cysteine [extracellular] + glycine [cytosol]. HMR_5465, encoded by (MGP_CAROLIEiJ_G0019270 and Slc3a2 [MGP_CAROLIEiJ_G0022647]) or Slc7a5 [MGP_CAROLIEiJ_G0031653]. PMID 14770309, 14770310.
- cysteine [cytosol] + serine [extracellular] <-> cysteine [extracellular] + serine [cytosol]. HMR_5504, encoded by Slc7a5 [MGP_CAROLIEiJ_G0031653]. PMID 14770309, 14770310.
- cysteine [cytosol] + methionine [extracellular] <-> cysteine [extracellular] + methionine [cytosol]. HMR_5515, encoded by Slc7a5 [MGP_CAROLIEiJ_G0031653]. PMID 14770309, 14770310.
- cysteine [cytosol] + tryptophan [extracellular] <-> cysteine [extracellular] + tryptophan [cytosol]. HMR_5525, encoded by Slc7a5 [MGP_CAROLIEiJ_G0031653]. PMID 14770309, 14770310.
- cysteine [cytosol] + phenylalanine [extracellular] <-> cysteine [extracellular] + phenylalanine [cytosol]. HMR_5534, encoded by Abca1 [MGP_CAROLIEiJ_G0026027] or Slc7a5 [MGP_CAROLIEiJ_G0031653]. PMID 14770309, 14770310.
- cysteine [cytosol] + tyrosine [extracellular] <-> cysteine [extracellular] + tyrosine [cytosol]. HMR_5542, encoded by Slc7a5 [MGP_CAROLIEiJ_G0031653]. PMID 14770309, 14770310.
- cysteine [extracellular] + leucine [cytosol] -> cysteine [cytosol] + leucine [extracellular]. HMR_5550, encoded by Slc3a1 [MGP_CAROLIEiJ_G0021929] and Slc7a9 [MGP_CAROLIEiJ_G0029586]. PMID 14770309, 14770310.
- cysteine [cytosol] + proline [extracellular] <-> cysteine [extracellular] + proline [cytosol]. HMR_5551, encoded by Slc7a5 [MGP_CAROLIEiJ_G0031653]. PMID 14770309, 14770310.
- asparagine [cytosol] + cysteine [extracellular] <-> asparagine [extracellular] + cysteine [cytosol]. HMR_5552, encoded by Slc7a5 [MGP_CAROLIEiJ_G0031653]. PMID 14770309, 14770310.
- asparagine [extracellular] -> asparagine [cytosol]. HMR_5088, encoded by (MGP_CAROLIEiJ_G0019270 and Slc3a2 [MGP_CAROLIEiJ_G0022647]) or Slc36a1 [MGP_CAROLIEiJ_G0016370] or Slc43a2 [MGP_CAROLIEiJ_G0016743] or Slc7a7 [MGP_CAROLIEiJ_G0019253] or MGP_CAROLIEiJ_G0023733 or Slc7a1 [MGP_CAROLIEiJ_G0028045] or Slc7a2 [MGP_CAROLIEiJ_G0031000] or Slc7a5 [MGP_CAROLIEiJ_G0031653] or Slc7a3 [MGP_CAROLIEiJ_G0033278]. PMID 12930836, 16288981, 911815, 10049700, 10574970, 11389679, 11557028, 11564694, 12824232, 14574404.
- asparagine [cytosol] + glycine [extracellular] <-> asparagine [extracellular] + glycine [cytosol]. HMR_5468, encoded by Slc7a5 [MGP_CAROLIEiJ_G0031653]. PMID 14770309, 14770310.
- asparagine [extracellular] + Na+ [extracellular] -> asparagine [cytosol] + Na+ [cytosol]. HMR_5311, encoded by Slc6a15 [MGP_CAROLIEiJ_G0015778] or Slc38a1 [MGP_CAROLIEiJ_G0020206] or Slc38a2 [MGP_CAROLIEiJ_G0020207] or Slc38a4 [MGP_CAROLIEiJ_G0020209]. PMID 12845534, 10823827, 11452978, 15632147.
- asparagine [cytosol] + glutamine [extracellular] <-> asparagine [extracellular] + glutamine [cytosol]. HMR_5495, encoded by Slc7a5 [MGP_CAROLIEiJ_G0031653]. PMID 14770309, 14770310.
- asparagine [extracellular] + H+ [cytosol] + 2 Na+ [extracellular] -> asparagine [cytosol] + H+ [extracellular] + 2 Na+ [cytosol]. HMR_5313, encoded by Slc38a3 [MGP_CAROLIEiJ_G0032657] or Slc38a5 [MGP_CAROLIEiJ_G0032919].
- asparagine [cytosol] + serine [extracellular] <-> asparagine [extracellular] + serine [cytosol]. HMR_5507, encoded by Slc7a5 [MGP_CAROLIEiJ_G0031653]. PMID 14770309, 14770310.
- asparagine [cytosol] + methionine [extracellular] <-> asparagine [extracellular] + methionine [cytosol]. HMR_5518, encoded by Slc7a5 [MGP_CAROLIEiJ_G0031653]. PMID 14770309, 14770310.
- asparagine [cytosol] + tryptophan [extracellular] <-> asparagine [extracellular] + tryptophan [cytosol]. HMR_5528, encoded by Abca1 [MGP_CAROLIEiJ_G0026027] or Slc7a5 [MGP_CAROLIEiJ_G0031653]. PMID 14770309, 14770310.
- asparagine [cytosol] + phenylalanine [extracellular] <-> asparagine [extracellular] + phenylalanine [cytosol]. HMR_5537, encoded by Abca1 [MGP_CAROLIEiJ_G0026027] or Slc7a5 [MGP_CAROLIEiJ_G0031653]. PMID 14770309, 14770310.
- asparagine [cytosol] + tyrosine [extracellular] <-> asparagine [extracellular] + tyrosine [cytosol]. HMR_5545, encoded by Slc7a5 [MGP_CAROLIEiJ_G0031653]. PMID 14770309, 14770310.
- asparagine [cytosol] + leucine [extracellular] <-> asparagine [extracellular] + leucine [cytosol]. HMR_5558, encoded by Slc7a5 [MGP_CAROLIEiJ_G0031653]. PMID 14770309, 14770310.
- asparagine [cytosol] + proline [extracellular] <-> asparagine [extracellular] + proline [cytosol]. HMR_5563, encoded by Slc7a5 [MGP_CAROLIEiJ_G0031653]. PMID 14770309, 14770310.
- asparagine [cytosol] + valine [extracellular] <-> asparagine [extracellular] + valine [cytosol]. HMR_5568, encoded by Slc7a5 [MGP_CAROLIEiJ_G0031653]. PMID 14770309, 14770310.
- asparagine [cytosol] + threonine [extracellular] <-> asparagine [extracellular] + threonine [cytosol]. HMR_5569, encoded by Slc7a5 [MGP_CAROLIEiJ_G0031653]. PMID 14770309, 14770310.
- asparagine [cytosol] + homoserine [extracellular] <-> asparagine [extracellular] + homoserine [cytosol]. HMR_5570, encoded by Slc7a5 [MGP_CAROLIEiJ_G0031653]. PMID 14770309, 14770310.
- asparagine [cytosol] + isoleucine [extracellular] <-> asparagine [extracellular] + isoleucine [cytosol]. HMR_5571, encoded by Slc7a5 [MGP_CAROLIEiJ_G0031653]. PMID 14770309, 14770310.
- asparagine [extracellular] + glycine [cytosol] + Na+ [extracellular] -> asparagine [cytosol] + glycine [extracellular] + Na+ [cytosol]. HMR_5752, encoded by Slc7a6 [MGP_CAROLIEiJ_G0031514]. PMID 14770309, 14770310.
- asparagine [cytosol] + glycine [extracellular] + Na+ [extracellular] -> asparagine [extracellular] + glycine [cytosol] + Na+ [cytosol]. HMR_5597, encoded by Slc7a6 [MGP_CAROLIEiJ_G0031514] or Slc7a5 [MGP_CAROLIEiJ_G0031653]. PMID 14770309, 14770310.
- asparagine [extracellular] + glutamine [cytosol] + Na+ [extracellular] -> asparagine [cytosol] + glutamine [extracellular] + Na+ [cytosol]. HMR_5754, encoded by Slc1a5 [MGP_CAROLIEiJ_G0029240] or Slc7a6 [MGP_CAROLIEiJ_G0031514]. PMID 14770309, 14770310.
- asparagine [cytosol] + glutamine [extracellular] + Na+ [extracellular] -> asparagine [extracellular] + glutamine [cytosol] + Na+ [cytosol]. HMR_5627, encoded by Slc1a5 [MGP_CAROLIEiJ_G0029240] or Slc7a6 [MGP_CAROLIEiJ_G0031514]. PMID 14770309, 14770310.
- asparagine [extracellular] + Na+ [extracellular] + serine [cytosol] -> asparagine [cytosol] + Na+ [cytosol] + serine [extracellular]. HMR_5755, encoded by Slc1a5 [MGP_CAROLIEiJ_G0029240] or Slc7a6 [MGP_CAROLIEiJ_G0031514]. PMID 14770309, 14770310.
- asparagine [cytosol] + Na+ [extracellular] + serine [extracellular] -> asparagine [extracellular] + Na+ [cytosol] + serine [cytosol]. HMR_5642, encoded by Slc1a5 [MGP_CAROLIEiJ_G0029240] or Slc7a6 [MGP_CAROLIEiJ_G0031514]. PMID 14770309, 14770310.
- asparagine [extracellular] + methionine [cytosol] + Na+ [extracellular] -> asparagine [cytosol] + methionine [extracellular] + Na+ [cytosol]. HMR_5756, encoded by Slc7a6 [MGP_CAROLIEiJ_G0031514]. PMID 14770309, 14770310.
- asparagine [cytosol] + methionine [extracellular] + Na+ [extracellular] -> asparagine [extracellular] + methionine [cytosol] + Na+ [cytosol]. HMR_5657, encoded by Slc7a6 [MGP_CAROLIEiJ_G0031514] or Slc7a5 [MGP_CAROLIEiJ_G0031653]. PMID 14770309, 14770310.
- asparagine [extracellular] + Na+ [extracellular] + tryptophan [cytosol] -> asparagine [cytosol] + Na+ [cytosol] + tryptophan [extracellular]. HMR_5757, encoded by Slc7a6 [MGP_CAROLIEiJ_G0031514]. PMID 14770309, 14770310.
- asparagine [cytosol] + Na+ [extracellular] + tryptophan [extracellular] -> asparagine [extracellular] + Na+ [cytosol] + tryptophan [cytosol]. HMR_5672, encoded by Slc7a6 [MGP_CAROLIEiJ_G0031514] or Slc7a5 [MGP_CAROLIEiJ_G0031653]. PMID 14770309, 14770310.
- asparagine [extracellular] + Na+ [extracellular] + phenylalanine [cytosol] -> asparagine [cytosol] + Na+ [cytosol] + phenylalanine [extracellular]. HMR_5758, encoded by Slc7a6 [MGP_CAROLIEiJ_G0031514]. PMID 14770309, 14770310.
- asparagine [cytosol] + Na+ [extracellular] + phenylalanine [extracellular] -> asparagine [extracellular] + Na+ [cytosol] + phenylalanine [cytosol]. HMR_5687, encoded by Slc7a6 [MGP_CAROLIEiJ_G0031514]. PMID 14770309, 14770310.
- asparagine [extracellular] + Na+ [extracellular] + tyrosine [cytosol] -> asparagine [cytosol] + Na+ [cytosol] + tyrosine [extracellular]. HMR_5759, encoded by Slc7a6 [MGP_CAROLIEiJ_G0031514]. PMID 14770309, 14770310.
- asparagine [cytosol] + Na+ [extracellular] + tyrosine [extracellular] -> asparagine [extracellular] + Na+ [cytosol] + tyrosine [cytosol]. HMR_5702, encoded by Slc7a6 [MGP_CAROLIEiJ_G0031514]. PMID 14770309, 14770310.
- asparagine [extracellular] + cysteine [cytosol] + Na+ [extracellular] -> asparagine [cytosol] + cysteine [extracellular] + Na+ [cytosol]. HMR_5760, encoded by Slc1a5 [MGP_CAROLIEiJ_G0029240] or Slc7a6 [MGP_CAROLIEiJ_G0031514]. PMID 14770309, 14770310.
- asparagine [cytosol] + cysteine [extracellular] + Na+ [extracellular] -> asparagine [extracellular] + cysteine [cytosol] + Na+ [cytosol]. HMR_5717, encoded by Slc1a4 [MGP_CAROLIEiJ_G0016117] or Slc1a5 [MGP_CAROLIEiJ_G0029240] or Slc7a6 [MGP_CAROLIEiJ_G0031514]. PMID 14770309, 14770310.
- asparagine [extracellular] + leucine [cytosol] + Na+ [extracellular] -> asparagine [cytosol] + leucine [extracellular] + Na+ [cytosol]. HMR_5761, encoded by Slc7a6 [MGP_CAROLIEiJ_G0031514]. PMID 14770309, 14770310.
- asparagine [cytosol] + leucine [extracellular] + Na+ [extracellular] -> asparagine [extracellular] + leucine [cytosol] + Na+ [cytosol]. HMR_5732, encoded by Slc7a6 [MGP_CAROLIEiJ_G0031514]. PMID 14770309, 14770310.
- asparagine [extracellular] + Na+ [extracellular] + proline [cytosol] -> asparagine [cytosol] + Na+ [cytosol] + proline [extracellular]. HMR_5762, encoded by Slc7a6 [MGP_CAROLIEiJ_G0031514]. PMID 14770309, 14770310.
- asparagine [cytosol] + Na+ [extracellular] + proline [extracellular] -> asparagine [extracellular] + Na+ [cytosol] + proline [cytosol]. HMR_5747, encoded by Slc7a6 [MGP_CAROLIEiJ_G0031514]. PMID 14770309, 14770310.
- asparagine [extracellular] + Na+ [extracellular] + valine [cytosol] -> asparagine [cytosol] + Na+ [cytosol] + valine [extracellular]. HMR_5763, encoded by Slc7a6 [MGP_CAROLIEiJ_G0031514]. PMID 14770309, 14770310.
- asparagine [cytosol] + Na+ [extracellular] + valine [extracellular] -> asparagine [extracellular] + Na+ [cytosol] + valine [cytosol]. HMR_5778, encoded by Slc7a6 [MGP_CAROLIEiJ_G0031514]. PMID 14770309, 14770310.
- asparagine [extracellular] + Na+ [extracellular] + threonine [cytosol] -> asparagine [cytosol] + Na+ [cytosol] + threonine [extracellular]. HMR_5764, encoded by Slc1a5 [MGP_CAROLIEiJ_G0029240] or Slc7a6 [MGP_CAROLIEiJ_G0031514]. PMID 14770309, 14770310.
- asparagine [cytosol] + Na+ [extracellular] + threonine [extracellular] -> asparagine [extracellular] + Na+ [cytosol] + threonine [cytosol]. HMR_5793, encoded by Slc1a5 [MGP_CAROLIEiJ_G0029240] or Slc7a6 [MGP_CAROLIEiJ_G0031514]. PMID 14770309, 14770310.
- asparagine [extracellular] + homoserine [cytosol] + Na+ [extracellular] -> asparagine [cytosol] + homoserine [extracellular] + Na+ [cytosol]. HMR_5765, encoded by Slc7a6 [MGP_CAROLIEiJ_G0031514]. PMID 14770309, 14770310.
- asparagine [cytosol] + homoserine [extracellular] + Na+ [extracellular] -> asparagine [extracellular] + homoserine [cytosol] + Na+ [cytosol]. HMR_5808, encoded by Slc7a6 [MGP_CAROLIEiJ_G0031514]. PMID 14770309, 14770310.
- asparagine [extracellular] + isoleucine [cytosol] + Na+ [extracellular] -> asparagine [cytosol] + isoleucine [extracellular] + Na+ [cytosol]. HMR_5766, encoded by Slc7a6 [MGP_CAROLIEiJ_G0031514]. PMID 14770309, 14770310.
- asparagine [cytosol] + isoleucine [extracellular] + Na+ [extracellular] -> asparagine [extracellular] + isoleucine [cytosol] + Na+ [cytosol]. HMR_5823, encoded by Slc7a6 [MGP_CAROLIEiJ_G0031514]. PMID 14770309, 14770310.
- asparagine [extracellular] + lysine [cytosol] + Na+ [extracellular] -> asparagine [cytosol] + lysine [extracellular] + Na+ [cytosol]. HMR_5882, encoded by Slc7a6 [MGP_CAROLIEiJ_G0031514]. PMID 14770309, 14770310.
- asparagine [cytosol] + lysine [extracellular] -> asparagine [extracellular] + lysine [cytosol]. HMR_5918, encoded by Slc3a1 [MGP_CAROLIEiJ_G0021929] and Slc7a9 [MGP_CAROLIEiJ_G0029586] and Slc7a6 [MGP_CAROLIEiJ_G0031514]. PMID 14770309, 14770310.
- asparagine [extracellular] + Na+ [extracellular] + ornithine [cytosol] -> asparagine [cytosol] + Na+ [cytosol] + ornithine [extracellular]. HMR_5884, encoded by Slc7a6 [MGP_CAROLIEiJ_G0031514]. PMID 14770309, 14770310.
- asparagine [cytosol] + ornithine [extracellular] -> asparagine [extracellular] + ornithine [cytosol]. HMR_5950, encoded by Slc3a1 [MGP_CAROLIEiJ_G0021929] and Slc7a9 [MGP_CAROLIEiJ_G0029586] and Slc7a6 [MGP_CAROLIEiJ_G0031514]. PMID 14770309, 14770310.
- asparagine [extracellular] + histidine [cytosol] + Na+ [extracellular] -> asparagine [cytosol] + histidine [extracellular] + Na+ [cytosol]. HMR_5885, encoded by Slc7a6 [MGP_CAROLIEiJ_G0031514]. PMID 14770309, 14770310.